Phytohormone action > signalling peptides > CRP (cysteine-rich-peptide) category > GASA/GAST-peptide activity > GASA-precursor polypeptide
Lactuca sativa, MapMan bin assignment (PLAZA 5.0)

Identifier: 11.10.2.1.1
Parent bin: Phytohormone action > signalling peptides > CRP (cysteine-rich-peptide) category > GASA/GAST-peptide activity

Genes assigned to this bin (21):
- Lsat_1_v5_gn_4_162220
- Lsat_1_v5_gn_3_101621
- Lsat_1_v5_gn_4_74180
- Lsat_1_v5_gn_8_55660
- Lsat_1_v5_gn_2_9381
- Lsat_1_v5_gn_2_90361
- Lsat_1_v5_gn_2_69401
- Lsat_1_v5_gn_1_23380
- Lsat_1_v5_gn_8_88680
- Lsat_1_v5_gn_4_129301
- Lsat_1_v5_gn_0_26241
- Lsat_1_v5_gn_4_181920
- Lsat_1_v5_gn_8_88660
- Lsat_1_v5_gn_2_84540
- Lsat_1_v5_gn_9_31921
- Lsat_1_v5_gn_9_112021
- Lsat_1_v5_gn_3_49620
- Lsat_1_v5_gn_8_88640
- Lsat_1_v5_gn_4_162200
- Lsat_1_v5_gn_2_69421
- Lsat_1_v5_gn_4_74100
